Organism: Brumicola pallidula DSM 14239 = ACAM 615. Proteins placed by automatic annotation (unreviewed entries).

Member: 3-deoxy-8-phosphooctulonate synthase (EC 2.5.1.55). Genes: kdsA (GPAL_1463, K6ZYH4)
  D-arabinose 5-phosphate + phosphoenolpyruvate + H2O = 3-deoxy-alpha-D-manno-2-octulosonate-8-phosphate + phosphate [RHEA:14053]
Member: Kdo2-lipid IVA acyltransferase (EC 2.3.1.241). Genes: htrB (GPAL_2893, K6YAG8)
  an alpha-Kdo-(2->4)-alpha-Kdo-(2->6)-lipid IVA + a fatty acyl-[ACP] = an alpha-Kdo-(2->4)-alpha-Kdo-(2->6)-(acyl)-lipid IVA + holo-[ACP] [RHEA:69396]

Pathway: lipopolysaccharide biosynthesis (bacterial outer membrane biogenesis) in Brumicola pallidula DSM 14239 = ACAM 615.
